Clusters of the STRING functional association network
Organism: Oryza punctata
Each line gives the genes, then the name.

A0A0E0JD97, A0A0E0JHI6, A0A0E0JHY4, A0A0E0JXQ7, A0A0E0K229, A0A0E0K728, A0A0E0K7B8, A0A0E0KAB2, A0A0E0KCE9, A0A0E0KS48, A0A0E0KW06, A0A0E0L0N5, A0A0E0L4G5, A0A0E0LF17, A0A0E0LJG8, A0A0E0LYW3, A0A0E0M3B3, A0A0E0M4T0, A0A0E0M5K7, A0A0E0MHT6, A0A0E0MJP6, A0A0E0MKW0, A0A0E0MN81, G9C2Y3_ORYPU, G9C2Y5_ORYPU -> Mixed, incl. Phosphatidylethanolamine-binding protein, and Granulin
A0A0E0JHI6, A0A0E0JXQ7, A0A0E0K229, A0A0E0K728, A0A0E0K7B8, A0A0E0KAB2, A0A0E0KCE9, A0A0E0KS48, A0A0E0KW06, A0A0E0L0N5, A0A0E0L4G5, A0A0E0LJG8, A0A0E0LYW3, A0A0E0M4T0, A0A0E0M5K7, A0A0E0MHT6, A0A0E0MKW0, A0A0E0MN81, G9C2Y3_ORYPU, G9C2Y5_ORYPU -> Mixed, incl. Granulin, and Galactose oxidase, central domain
A0A0E0JXQ7, A0A0E0K728, A0A0E0K7B8, A0A0E0KAB2, A0A0E0KCE9, A0A0E0KW06, A0A0E0L0N5, A0A0E0L4G5, A0A0E0LJG8, A0A0E0LYW3, A0A0E0M4T0, A0A0E0M5K7, A0A0E0MHT6, G9C2Y3_ORYPU, G9C2Y5_ORYPU -> Mixed, incl. Granulin, and Cyclophilin-type peptidyl-prolyl cis-trans isomerase
A0A0E0K7B8, A0A0E0KAB2, A0A0E0KCE9, A0A0E0KW06, A0A0E0L0N5, A0A0E0L4G5, A0A0E0LJG8, A0A0E0M5K7, G9C2Y3_ORYPU, G9C2Y5_ORYPU -> Mixed, incl. Granulin, and YggU-like superfamily
A0A0E0KCE9, A0A0E0KW06, A0A0E0L4G5, G9C2Y3_ORYPU, G9C2Y5_ORYPU -> Granulin
A0A0E0JEI8, A0A0E0JFL0, A0A0E0JI71, A0A0E0JZQ5, A0A0E0KNZ0, A0A0E0KTA1, A0A0E0L5U6, A0A0E0LKM7, A0A0E0M4M0, A0A0E0MBD1, A0A0E0MD81 -> Peptidase C1A, and Saposin B type, region 2
A0A0E0JI71, A0A0E0JZQ5, A0A0E0KTA1, A0A0E0LKM7, A0A0E0MBD1 -> Protein storage vacuole organization, and Peptidase C1A
A0A0E0K2R1, A0A0E0KIL4, A0A0E0KT02, A0A0E0KX20, A0A0E0MHL1 -> Serine carboxypeptidase
A0A0E0JGT8, A0A0E0JP40, A0A0E0JQX9, A0A0E0JS92, A0A0E0JS97, A0A0E0JTB2, A0A0E0JTQ9, A0A0E0JTX3, A0A0E0JTX4, A0A0E0JUR5, A0A0E0K1J0, A0A0E0K3H3, A0A0E0KG40, A0A0E0KG95, A0A0E0KJ48, A0A0E0KKR9, A0A0E0KN50, A0A0E0KN60, A0A0E0KN61, A0A0E0KP31, A0A0E0KP40, A0A0E0KRX1, A0A0E0KT79, A0A0E0L1X8, A0A0E0L468, A0A0E0L475, A0A0E0LAV6, A0A0E0LG42, A0A0E0LG60, A0A0E0LG63, A0A0E0LG66, A0A0E0LGC0, A0A0E0LGG1, A0A0E0LPA7, A0A0E0LQF7, A0A0E0LSD8, A0A0E0LT25, A0A0E0LT28, A0A0E0LTI7, A0A0E0LVF9, A0A0E0M1D6, A0A0E0M1X3, A0A0E0M2X7, A0A0E0MDP6, A0A0E0MDZ1, A0A0E0ME04, A0A0E0ME05, A0A0E0ME07, A0A0E0ME26, A0A0E0ME33, A0A0E0ME34, A0A0E0MGL1, A0A0E0MN30, A0A0E0MNI4 -> Serpin domain, and Lytic vacuole
A0A0E0JGT8, A0A0E0JP40, A0A0E0JQX9, A0A0E0JS92, A0A0E0JS97, A0A0E0JTB2, A0A0E0JTX3, A0A0E0JUR5, A0A0E0K1J0, A0A0E0K3H3, A0A0E0KG40, A0A0E0KG95, A0A0E0KJ48, A0A0E0KKR9, A0A0E0KN50, A0A0E0KN60, A0A0E0KN61, A0A0E0KRX1, A0A0E0KT79, A0A0E0L1X8, A0A0E0L468, A0A0E0L475, A0A0E0LAV6, A0A0E0LG42, A0A0E0LG63, A0A0E0LG66, A0A0E0LGC0, A0A0E0LGG1, A0A0E0LQF7, A0A0E0LSD8, A0A0E0LT25, A0A0E0LT28, A0A0E0LTI7, A0A0E0LVF9, A0A0E0M1D6, A0A0E0M1X3, A0A0E0M2X7, A0A0E0MDP6, A0A0E0MDZ1, A0A0E0ME04, A0A0E0ME05, A0A0E0ME07, A0A0E0ME26, A0A0E0ME33, A0A0E0ME34, A0A0E0MGL1, A0A0E0MN30, A0A0E0MNI4 -> Serpin domain, and Lytic vacuole
A0A0E0JGT8, A0A0E0JP40, A0A0E0JS92, A0A0E0JS97, A0A0E0JTX3, A0A0E0JUR5, A0A0E0K1J0, A0A0E0K3H3, A0A0E0KG40, A0A0E0KG95, A0A0E0KJ48, A0A0E0KKR9, A0A0E0KN50, A0A0E0KN60, A0A0E0KN61, A0A0E0KRX1, A0A0E0KT79, A0A0E0L1X8, A0A0E0LAV6, A0A0E0LG42, A0A0E0LG63, A0A0E0LGC0, A0A0E0LGG1, A0A0E0LQF7, A0A0E0LSD8, A0A0E0LT25, A0A0E0LT28, A0A0E0LTI7, A0A0E0LVF9, A0A0E0M1D6, A0A0E0M1X3, A0A0E0M2X7, A0A0E0MDP6, A0A0E0MDZ1, A0A0E0ME04, A0A0E0ME05, A0A0E0ME07, A0A0E0ME26, A0A0E0ME33, A0A0E0ME34, A0A0E0MGL1, A0A0E0MN30, A0A0E0MNI4 -> Serpin domain, and Lytic vacuole
A0A0E0JGT8, A0A0E0JP40, A0A0E0JS92, A0A0E0JTX3, A0A0E0JUR5, A0A0E0K3H3, A0A0E0KG40, A0A0E0KG95, A0A0E0KJ48, A0A0E0KKR9, A0A0E0KN50, A0A0E0KN60, A0A0E0KRX1, A0A0E0KT79, A0A0E0L1X8, A0A0E0LAV6, A0A0E0LG42, A0A0E0LG63, A0A0E0LGC0, A0A0E0LGG1, A0A0E0LQF7, A0A0E0LSD8, A0A0E0LT25, A0A0E0LT28, A0A0E0LVF9, A0A0E0M1X3, A0A0E0M2X7, A0A0E0MDP6, A0A0E0MDZ1, A0A0E0ME05, A0A0E0ME07, A0A0E0ME26, A0A0E0ME33, A0A0E0ME34, A0A0E0MGL1, A0A0E0MN30, A0A0E0MNI4 -> Serpin family, and Lytic vacuole
A0A0E0JGT8, A0A0E0JP40, A0A0E0JS92, A0A0E0JTX3, A0A0E0JUR5, A0A0E0K3H3, A0A0E0KG40, A0A0E0KG95, A0A0E0KJ48, A0A0E0KKR9, A0A0E0KRX1, A0A0E0KT79, A0A0E0L1X8, A0A0E0LG42, A0A0E0LG63, A0A0E0LGC0, A0A0E0LGG1, A0A0E0LQF7, A0A0E0LT25, A0A0E0LT28, A0A0E0LVF9, A0A0E0M1X3, A0A0E0M2X7, A0A0E0MDP6, A0A0E0MDZ1, A0A0E0ME05, A0A0E0ME07, A0A0E0ME33, A0A0E0ME34, A0A0E0MGL1, A0A0E0MN30, A0A0E0MNI4 -> Serpin family, and Lysosome
A0A0E0JGT8, A0A0E0JP40, A0A0E0JS92, A0A0E0JUR5, A0A0E0K3H3, A0A0E0KG95, A0A0E0KJ48, A0A0E0KKR9, A0A0E0KRX1, A0A0E0KT79, A0A0E0L1X8, A0A0E0LGC0, A0A0E0LQF7, A0A0E0LT25, A0A0E0LT28, A0A0E0LVF9, A0A0E0MDP6, A0A0E0ME05, A0A0E0ME07, A0A0E0ME33, A0A0E0MGL1, A0A0E0MN30, A0A0E0MNI4 -> Mixed, incl. Serpin family, and Cathepsin propeptide inhibitor domain (I29)
A0A0E0JGT8, A0A0E0JP40, A0A0E0JS92, A0A0E0JUR5, A0A0E0K3H3, A0A0E0KG95, A0A0E0KJ48, A0A0E0KKR9, A0A0E0KT79, A0A0E0L1X8, A0A0E0LQF7, A0A0E0LT25, A0A0E0LT28, A0A0E0LVF9, A0A0E0ME05, A0A0E0MGL1, A0A0E0MN30 -> Mixed, incl. Serpin family, and Zn_pept
A0A0E0JP40, A0A0E0JUR5, A0A0E0KG95, A0A0E0KKR9, A0A0E0KT79, A0A0E0L1X8, A0A0E0LQF7, A0A0E0LVF9, A0A0E0ME05, A0A0E0MGL1, A0A0E0MN30 -> Serpin family, and Zn_pept
A0A0E0JP40, A0A0E0JUR5, A0A0E0KG95, A0A0E0KKR9, A0A0E0L1X8, A0A0E0ME05 -> Mixed, incl. Serpin, conserved site, and Zn_pept
A0A0E0KG40, A0A0E0LG42, A0A0E0LG63, A0A0E0LGG1, A0A0E0M2X7, A0A0E0ME34 -> Serpin family, and Cysteine peptidase, histidine active site
A0A0E0JL51, A0A0E0JTP1, A0A0E0KR71, A0A0E0L965, A0A0E0LXW5, A0A0E0MDZ2 -> Eukaryotic aspartyl protease, and Cysteine peptidase, asparagine active site
A0A0E0JZL8, A0A0E0K9X8, A0A0E0KN36, A0A0E0LLM0, A0A0E0MF36 -> Serine carboxypeptidase, and Regulation of programmed cell death
A0A0E0K4U7, A0A0E0LA95, A0A0E0LFS0, A0A0E0LFY6, A0A0E0MA92 -> Nucellin, and Aspartyl protease
A0A0E0JL43, A0A0E0JLQ5, A0A0E0JSR0, A0A0E0JVV1, A0A0E0JZK5, A0A0E0K0G4, A0A0E0K525, A0A0E0K540, A0A0E0K7F0, A0A0E0KDY7, A0A0E0KNN3, A0A0E0KRI2, A0A0E0KVL4, A0A0E0L0J2, A0A0E0L9W5, A0A0E0LCY3, A0A0E0LL49, A0A0E0LLW0, A0A0E0LMU4, A0A0E0LX22, A0A0E0MJK8, A0A0E0MN73 -> Mixed, incl. Formin-like family, plant, and Actin monomer binding
A0A0E0K5B0, A0A0E0KDG4, A0A0E0KPZ6, A0A0E0L340, A0A0E0LPS8, A0A0E0MFU4 -> Mixed, incl. Pepsin-like domain, and Contractile ring
A0A0E0JL43, A0A0E0JLQ5, A0A0E0JSR0, A0A0E0JZK5, A0A0E0K525, A0A0E0K540, A0A0E0K7F0, A0A0E0KDY7, A0A0E0KNN3, A0A0E0KVL4, A0A0E0L0J2, A0A0E0LCY3, A0A0E0LL49, A0A0E0LMU4, A0A0E0LX22, A0A0E0MJK8, A0A0E0MN73 -> Mixed, incl. Actin monomer binding, and Small GTPase Rho
A0A0E0JUL8, A0A0E0LTY3, A0A0E0LV63, A0A0E0LVS2, A0A0E0LWB4, A0A0E0ML35 -> Mixed, incl. Ribonuclease T2, His active site 2, and Carboxypeptidase
A0A0E0JZK5, A0A0E0K540, A0A0E0K7F0, A0A0E0KNN3, A0A0E0KVL4, A0A0E0LL49, A0A0E0MJK8, A0A0E0MN73 -> Mixed, incl. Small GTPase Rho, and Actin monomer binding
A0A0E0JHB7, A0A0E0JLH2, A0A0E0JSD0, A0A0E0KEL9, A0A0E0KY87, A0A0E0LXZ6 -> Saposin B type, region 2, and Neurolysin/Thimet oligopeptidase, domain 2
A0A0E0KEI9, A0A0E0L9C2, A0A0E0LW48, A0A0E0MDT0, A0A0E0MEC8 -> Mixed, incl. Caspase-like domain superfamily, and Peptidase C13 family
A0A0E0JMS0, A0A0E0LZW8, A0A0E0MGR0, A0A0E0MIB0, A0A0E0MIB5 -> Mixed, incl. ATPase family associated with various cellular activities (AAA), and Protein kinase
A0A0E0JJL1, A0A0E0JKC7, A0A0E0JNI2, A0A0E0JNQ1, A0A0E0JUU2, A0A0E0JY76, A0A0E0JYX0, A0A0E0K4X3, A0A0E0K4X4, A0A0E0K585, A0A0E0K7A7, A0A0E0K8D9, A0A0E0KBB9, A0A0E0KED1, A0A0E0KK65, A0A0E0KMI4, A0A0E0KPR2, A0A0E0KPR5, A0A0E0KPR7, A0A0E0KQE3, A0A0E0KWN5, A0A0E0KZJ5, A0A0E0L3Q6, A0A0E0L4S7, A0A0E0L4V1, A0A0E0L4W1, A0A0E0L5D5, A0A0E0L5P6, A0A0E0L5X6, A0A0E0L7G4, A0A0E0L7H4, A0A0E0L8E6, A0A0E0L8E8, A0A0E0L9K6, A0A0E0LHU7, A0A0E0LHW5, A0A0E0LMD5, A0A0E0LVR8, A0A0E0LWA6, A0A0E0LWB2, A0A0E0LWB5, A0A0E0LWB6, A0A0E0LYR3, A0A0E0M1W6, A0A0E0M2I4, A0A0E0M3U6, A0A0E0M5Z8, A0A0E0M8X4, A0A0E0MAU1, A0A0E0MCN1, A0A0E0MFN1, A0A0E0MIQ7, A0A0E0MJV5, A0A0E0MME9, A0A0E0MPE0, A0A0E0MPF5, A0A0E0MPN9 -> Mixed, incl. TB2/DP1, HVA22 family, and F-box associated interaction domain
A0A0E0JJL1, A0A0E0JKC7, A0A0E0JNI2, A0A0E0JUU2, A0A0E0JY76, A0A0E0JYX0, A0A0E0K4X3, A0A0E0K4X4, A0A0E0K585, A0A0E0K7A7, A0A0E0K8D9, A0A0E0KBB9, A0A0E0KED1, A0A0E0KK65, A0A0E0KPR2, A0A0E0KPR5, A0A0E0KPR7, A0A0E0KQE3, A0A0E0KWN5, A0A0E0L4S7, A0A0E0L4V1, A0A0E0L5D5, A0A0E0L5P6, A0A0E0L5X6, A0A0E0L7G4, A0A0E0L7H4, A0A0E0L8E6, A0A0E0L8E8, A0A0E0L9K6, A0A0E0LHU7, A0A0E0LHW5, A0A0E0LMD5, A0A0E0LVR8, A0A0E0LWA6, A0A0E0LWB2, A0A0E0LWB5, A0A0E0LWB6, A0A0E0LYR3, A0A0E0M1W6, A0A0E0M2I4, A0A0E0M3U6, A0A0E0M5Z8, A0A0E0MCN1, A0A0E0MFN1, A0A0E0MJV5, A0A0E0MPE0, A0A0E0MPF5 -> Mixed, incl. TB2/DP1, HVA22 family, and Endoplasmic reticulum organization
A0A0E0JJL1, A0A0E0JKC7, A0A0E0JNI2, A0A0E0JUU2, A0A0E0JY76, A0A0E0K4X3, A0A0E0K4X4, A0A0E0K585, A0A0E0K7A7, A0A0E0KBB9, A0A0E0KED1, A0A0E0KPR2, A0A0E0KWN5, A0A0E0L4S7, A0A0E0L4V1, A0A0E0L5D5, A0A0E0L5P6, A0A0E0L5X6, A0A0E0L7G4, A0A0E0L7H4, A0A0E0L8E8, A0A0E0L9K6, A0A0E0LHW5, A0A0E0LMD5, A0A0E0LVR8, A0A0E0LWA6, A0A0E0LWB2, A0A0E0LWB6, A0A0E0LYR3, A0A0E0M1W6, A0A0E0M2I4, A0A0E0M3U6, A0A0E0M5Z8, A0A0E0MCN1, A0A0E0MFN1, A0A0E0MJV5, A0A0E0MPE0 -> TB2/DP1, HVA22 family, and Endoplasmic reticulum organization
A0A0E0JKC7, A0A0E0JNI2, A0A0E0JUU2, A0A0E0JY76, A0A0E0K4X4, A0A0E0K585, A0A0E0K7A7, A0A0E0KBB9, A0A0E0KED1, A0A0E0KWN5, A0A0E0L4S7, A0A0E0L5D5, A0A0E0L5P6, A0A0E0L5X6, A0A0E0L7G4, A0A0E0L7H4, A0A0E0L9K6, A0A0E0LHW5, A0A0E0LMD5, A0A0E0LVR8, A0A0E0LWA6, A0A0E0LWB2, A0A0E0LWB6, A0A0E0M1W6, A0A0E0M2I4, A0A0E0M3U6, A0A0E0M5Z8, A0A0E0MCN1, A0A0E0MFN1, A0A0E0MJV5, A0A0E0MPE0 -> Mixed, incl. TB2/DP1, HVA22 family, and Endoplasmic reticulum tubular network organization
A0A0E0JKC7, A0A0E0JY76, A0A0E0K585, A0A0E0K7A7, A0A0E0KED1, A0A0E0KWN5, A0A0E0L4S7, A0A0E0L5P6, A0A0E0L5X6, A0A0E0L7H4, A0A0E0L9K6, A0A0E0LHW5, A0A0E0LMD5, A0A0E0M1W6, A0A0E0M2I4, A0A0E0M5Z8, A0A0E0MCN1, A0A0E0MJV5, A0A0E0MPE0 -> Mixed, incl. TB2/DP1, HVA22 family, and RHD3/Sey1
A0A0E0JY76, A0A0E0K585, A0A0E0KED1, A0A0E0KWN5, A0A0E0L4S7, A0A0E0L9K6, A0A0E0LMD5, A0A0E0M1W6, A0A0E0M5Z8, A0A0E0MCN1, A0A0E0MJV5, A0A0E0MPE0 -> TB2/DP1, HVA22 family, and RHD3/Sey1
A0A0E0KED1, A0A0E0LMD5, A0A0E0M1W6, A0A0E0M5Z8, A0A0E0MCN1 -> TB2/DP1, HVA22 family
A0A0E0JNI2, A0A0E0JUU2, A0A0E0K4X4, A0A0E0KBB9, A0A0E0L5D5, A0A0E0L7G4, A0A0E0LVR8, A0A0E0LWA6, A0A0E0LWB2, A0A0E0LWB6, A0A0E0M3U6, A0A0E0MFN1 -> TB2/DP1, HVA22 family, and Positive regulation of cell population proliferation
A0A0E0JNI2, A0A0E0JUU2, A0A0E0KBB9, A0A0E0LVR8, A0A0E0LWA6, A0A0E0LWB2 -> TB2/DP1, HVA22 family, and Positive regulation of cell population proliferation
A0A0E0K8D9, A0A0E0KK65, A0A0E0KPR7, A0A0E0KQE3, A0A0E0LHU7, A0A0E0LWB5 -> Interferon gamma signaling, and TB2/DP1, HVA22 family
A0A0E0JLQ5, A0A0E0JSR0, A0A0E0L0J2, A0A0E0LCY3, A0A0E0LMU4 -> Mixed, incl. Actin monomer binding, and Formin-like family, plant
